One subsystem of EMBL GEMs Virgibacillus siamensis Marseille P2607, a genome-scale metabolic model of Virgibacillus siamensis Marseille P2607: 11 reactions and 5 genes.
The model file names no subsystems; reactions are grouped by the subsystem or pathway that their identifiers have in BiGG, VMH, KEGG or MetaCyc, so a group may be only a fragment of its pathway.

- H2O + Two linked disacharide pentapeptide and tripeptide murein units (uncrosslinked, middle of chain) → D-Alanine + Two linked disacharide tetrapeptide and tripeptide murein units (uncrosslinked, middle of chain) in the periplasm. Murein D,D-carboxypeptidase (murein5p3p) (periplasm) (EC 3.4.16.4), encoded by WP_077325660.1 or WP_077329744.1.
- H2O + Two linked disacharide tetrapeptide and tripeptide murein units (uncrosslinked, middle of chain) → D-Alanine + Two linked disacharide tripeptide murein units (uncrosslinked, middle of chain) in the periplasm. Murein L,D-carboxypeptidase (murein4p3p) (periplasm) (EC 3.4.17.13), no gene assigned.
- 2 Undecaprenyl-diphospho-N-acetylmuramoyl-(N-acetylglucosamine)-L-ala-D-glu-meso-2,6-diaminopimeloyl-D-ala-D-ala [cytosol] → 2 H+ [cytosol] + 2 Undecaprenyl diphosphate [cytosol] + Two linked disacharide pentapeptide murein units (uncrosslinked, middle of chain) [periplasm]. Murein polymerizing transglycosylase, encoded by WP_077326005.1 or WP_077330362.1.
- Two linked disacharide pentapeptide murein units (uncrosslinked, middle of chain) → D-Alanine + Two disacharide linked murein units, pentapeptide crosslinked tetrapeptide (A2pm->D-ala) (middle of chain) in the periplasm. Murein crosslinking transpeptidase 1A:(A2pm->D-ala) (periplasm), encoded by WP_077328077.1.
- H2O + Two disacharide linked murein units, pentapeptide crosslinked tetrapeptide (A2pm->D-ala) (middle of chain) → D-Alanine + Two disacharide linked murein units, tetrapeptide corsslinked tetrapeptide (A2pm->D-ala) (middle of chain) in the periplasm. Murein D,D-carboxypeptidase (murein5px4p) (periplasm) (EC 3.4.16.4), encoded by WP_077325660.1 or WP_077329744.1.
- Two linked disacharide pentapeptide murein units (uncrosslinked, middle of chain) → D-Alanyl-D-alanine + Two disacharide linked murein units, pentapeptide corsslinked tripeptide (A2pm->A2pm) (middle of chain) in the periplasm. Murein crosslinking transpeptidase 1B:(A2pm->A2pm) (periplasm), encoded by WP_077328077.1.
- H2O + Two linked disacharide pentapeptide murein units (uncrosslinked, middle of chain) → D-Alanine + Two linked disacharide pentapeptide and tetrapeptide murein units (uncrosslinked, middle of chain) in the periplasm. Murein D,D-carboxypeptidase (murein5p5p) (periplasm) (EC 3.4.16.4), encoded by WP_077325660.1 or WP_077329744.1.
- H2O + Two linked disacharide pentapeptide and tetrapeptide murein units (uncrosslinked, middle of chain) → D-Alanine + Two linked disacharide tetrapeptide murein units (uncrosslinked, middle of chain) in the periplasm. Murein D,D-carboxypeptidase (murein5p4p) (periplasm) (EC 3.4.16.4), encoded by WP_077325660.1 or WP_077329744.1.
- Undecaprenyl-diphospho-N-acetylmuramoyl-(N-acetylglucosamine)-L-ala-D-glu-meso-2,6-diaminopimeloyl-D-ala-D-ala [cytosol] + Two linked disacharide pentapeptide murein units (uncrosslinked, middle of chain) [periplasm] → H+ [cytosol] + Undecaprenyl diphosphate [cytosol] + Three linked disacharide pentapeptide murein units (uncrosslinked, middle of chain) [periplasm]. Murein polymerizing transglycosylase 2 (three linked units), no gene assigned.
- Three linked disacharide pentapeptide murein units (uncrosslinked, middle of chain) → 2 D-Alanine + Three disacharide linked murein units (pentapeptide crosslinked tetrapeptide (A2pm->D-ala) tetrapeptide corsslinked tetrapeptide (A2pm->D-ala)) (middle of chain) in the periplasm. Murein crosslinking transpeptidase 1A:(A2pm->D-ala) (periplasm), encoded by WP_077328077.1.
- H2O + Three disacharide linked murein units (pentapeptide crosslinked tetrapeptide (A2pm->D-ala) tetrapeptide corsslinked tetrapeptide (A2pm->D-ala)) (middle of chain) → D-Alanine + Three disacharide linked murein units (tetrapeptide crosslinked tetrapeptide (A2pm->D-ala) & tetrapeptide corsslinked tetrapeptide (A2pm->D-ala)) (middle of chain) in the periplasm. Murein D,D-carboxypeptidase (murein5px4px4p) (periplasm) (EC 3.4.16.4), encoded by WP_077325660.1 or WP_077329744.1.

Subsystem: Murein Biosynthesis